Nr4a2
Organism: Mus musculus (translated from human by orthology)
Modification: phosphorylation
Evidence: text mining, prediction, high-throughput screens or automatic expansion of pathway diagrams; not curated as such by hand; the effect may be indirect
Protein name: Nuclear receptor subfamily 4 group A member 2

Proteins and sites reported downstream:
- Grin2b: Tyr1472 [REACH; PMID 25100942]